Clusters of the STRING functional association network
Organism: Roseibium album
Each line gives the genes, then the name.

CTQ66571.1, leuO, CTQ66578.1, CTQ66581.1, siaT_9, hsdA_1, CTQ66592.1, gabD_2, CTQ66600.1, CTQ66606.1, iclR_2, CTQ66612.1, CTQ66615.1 -> Mixed, incl. Sulfuric ester hydrolase activity, and Protein of unknown function DUF930
CTQ66578.1, CTQ66581.1, siaT_9, hsdA_1, CTQ66592.1, gabD_2 -> Mixed, incl. SnoaL-like domain, and NAD dependent epimerase/dehydratase family
siaT_10, CTQ66622.1, uspF_1, CTQ66991.1, CTQ66994.1, CTQ66998.1, CTQ68398.1, siaT_17, yiaO_5, CTQ68669.1, CTQ68671.1, siaT_18, CTQ69469.1, siaT_21, CTQ69887.1, CTQ69889.1, uspF_2, CTQ73613.1, CTQ73616.1, CTQ73620.1, ssuA, dctP_6, siaP_11, CTQ75554.1, siaT_30, CTQ75563.1, garR_3, CTQ75574.1, uspG_2, CTQ77156.1, siaT_38, CTQ78025.1, siaT_39, CTQ78030.1, CTQ78099.1, siaT_40, CTQ78103.1, CTQ80025.1, uspG_3, CTQ80952.1, siaT_50 -> Mixed, incl. TRAP transporter solute receptor, TAXI family, and Tripartite ATP-independent periplasmic transporter complex
siaT_10, CTQ66622.1, uspF_1, CTQ66991.1, CTQ66994.1, CTQ66998.1, uspF_2, CTQ73613.1, CTQ73616.1, CTQ73620.1, ssuA, uspG_2, CTQ77156.1, siaT_38, CTQ78025.1, siaT_39, CTQ78030.1, CTQ80025.1, uspG_3, CTQ80952.1, siaT_50 -> TRAP transporter solute receptor, TAXI family, and TRAP C4-dicarboxylate transport system permease, fused DctM-DctQ
siaT_10, CTQ66622.1, CTQ77156.1, siaT_38, CTQ78025.1, siaT_39, CTQ78030.1, CTQ80025.1, CTQ80952.1, siaT_50 -> TRAP transporter solute receptor, TAXI family, and TRAP C4-dicarboxylate transport system permease, fused DctM-DctQ
siaT_10, CTQ66622.1, CTQ80025.1, CTQ80952.1, siaT_50 -> NMT1-like family, and TRAP C4-dicarboxylate transport system permease, fused DctM-DctQ
scpA_1, CTQ73908.1, mutB, mutA, CTQ80442.1 -> Methylmalonyl-CoA mutase, and SIMIBI class G3E GTPase, ArgK/MeaB
uspF_1, CTQ66991.1, CTQ66994.1, CTQ66998.1, uspF_2, uspG_2, uspG_3 -> UspA, and TRAP C4-dicarboxylate transport system permease, fused DctM-DctQ
CTQ68398.1, siaT_17, yiaO_5, CTQ68669.1, CTQ68671.1, siaT_18, CTQ69469.1, siaT_21, CTQ69887.1, CTQ69889.1, dctP_6, siaP_11, CTQ75554.1, siaT_30, CTQ75563.1, garR_3, CTQ75574.1, CTQ78099.1, siaT_40, CTQ78103.1 -> Mixed, incl. Tripartite ATP-independent periplasmic transporter complex, and Phytanoyl-CoA dioxygenase-like
CTQ68398.1, siaT_17, yiaO_5, CTQ68669.1, CTQ68671.1, siaT_18, siaT_21, CTQ69887.1, CTQ69889.1, dctP_6, CTQ78099.1, siaT_40, CTQ78103.1 -> Solute binding protein, TakP-like, and TRAP transporter large membrane protein DctM
CTQ68398.1, siaT_17, yiaO_5, CTQ68669.1, CTQ68671.1, siaT_18 -> Solute binding protein, TakP-like, and TRAP transporter large membrane protein DctM
siaT_21, CTQ69887.1, CTQ69889.1, CTQ78099.1, siaT_40, CTQ78103.1 -> Solute binding protein, TakP-like, and TRAP transporter large membrane protein DctM
CTQ69469.1, siaP_11, CTQ75554.1, siaT_30, CTQ75563.1 -> Phytanoyl-CoA dioxygenase-like, and Tripartite ATP-independent periplasmic transporter complex
clcD, CTQ69904.1, CTQ69906.1, CTQ75240.1, chqB, siaT_29, CTQ75251.1, dctP_7, CTQ75258.1, rutE, CTQ75265.1, CTQ75268.1, ttgV, CTQ76452.1, CTQ76457.1, gno_2, kce_3, pcpC, CTQ80302.1, qorA_3, CTQ80304.1, siaT_44, CTQ80306.1, siaP_15, CTQ80308.1, dapA_6, tfdDI -> Mostly uncharacterized, incl. Toluene degradation, and Lysine metabolic process
clcD, CTQ69904.1, CTQ69906.1, CTQ75240.1, chqB, siaT_29, CTQ75251.1, dctP_7, CTQ75258.1, rutE, CTQ75265.1, CTQ75268.1, ttgV, CTQ76452.1, CTQ76457.1, gno_2, kce_3, pcpC, tfdDI -> Mixed, incl. Toluene degradation, and YCII-related
clcD, CTQ75240.1, chqB, siaT_29, CTQ75251.1, dctP_7, CTQ75258.1, rutE, CTQ75265.1, CTQ75268.1, tfdDI -> Mixed, incl. Toluene degradation, and YCII-related
siaT_29, CTQ75251.1, dctP_7, CTQ75258.1, rutE, CTQ75268.1 -> Mixed, incl. YCII-related, and Nitroreductase
ttgV, CTQ76452.1, CTQ76457.1, gno_2, kce_3, pcpC -> Mixed, incl. Putative cyclase, and Beta-keto acid cleavage enzyme
CTQ80302.1, qorA_3, CTQ80304.1, siaT_44, CTQ80306.1, siaP_15 -> Mixed, incl. Sodium:sulfate symporter transmembrane region, and Quinone oxidoreductase/zeta-crystallin, conserved site
CTQ64603.1, CTQ64608.1, CTQ64611.1, CTQ64618.1, CTQ79208.1, CTQ79211.1, CTQ79213.1, CTQ79215.1, CTQ79917.1, qseC_1, tctD_1, CTQ79920.1, CTQ79921.1, CTQ79922.1, frc_3, CTQ80313.1, CTQ80314.1, CTQ80315.1, CTQ80316.1, CTQ80317.1, ycjS_3, yiaO_12, CTQ80320.1, CTQ80321.1, CTQ80322.1, CTQ80323.1, yjmC_2, CTQ80325.1 -> Mixed, incl. Bordetella uptake gene, and Protein of unknown function DUF1468
CTQ64603.1, CTQ64608.1, CTQ64611.1, CTQ64618.1, CTQ79208.1, CTQ79211.1, CTQ79213.1, CTQ79215.1, CTQ79917.1, qseC_1, tctD_1, CTQ79920.1, CTQ79921.1, CTQ79922.1, frc_3 -> Mixed, incl. Bordetella uptake gene, and Protein of unknown function DUF1468
CTQ64603.1, CTQ64608.1, CTQ64611.1, CTQ64618.1, CTQ79208.1, CTQ79211.1, CTQ79213.1, CTQ79215.1 -> Mixed, incl. Bordetella uptake gene, and Protein of unknown function DUF1468
CTQ79917.1, qseC_1, tctD_1, CTQ79920.1, CTQ79921.1, CTQ79922.1 -> Mixed, incl. Two-component sensor kinase N-terminal, and Bordetella uptake gene
CTQ80313.1, CTQ80314.1, CTQ80315.1, CTQ80316.1, CTQ80317.1, ycjS_3, yiaO_12, CTQ80320.1, CTQ80321.1, CTQ80322.1, CTQ80323.1, yjmC_2, CTQ80325.1 -> Mixed, incl. Bordetella uptake gene, and Protein of unknown function DUF1468
CTQ80315.1, CTQ80316.1, CTQ80317.1, ycjS_3, yiaO_12, CTQ80321.1, CTQ80322.1 -> Mixed, incl. Bordetella uptake gene, and Protein of unknown function DUF112, transmembrane
CTQ63803.1, CTQ63806.1, CTQ63812.1, mcbR_1, pdhR, CTQ64686.1, lutR_1, mcbR_2, lutR_2, csiR_1, ydfH_2, ydfH_3, lutR_3, ydfH_4, ydfH_5, CTQ69406.1, CTQ69705.1, CTQ69708.1, ydfH_6, lldR_2, CTQ71753.1, CTQ71755.1, CTQ71757.1, CTQ71760.1, lldR_4, CTQ71767.1, CTQ71770.1, dmdA, CTQ71778.1, CTQ71818.1, csiR_2, lutR_5, csiR_3, mepA_2, ydfH_7, ydfH_8, lutR_6, CTQ79241.1, CTQ79301.1, mcbR_3, lutR_7, CTQ80103.1, CTQ80126.1, lldR_6, ydfH_11, lldR_7, csiR_6, lutR_8, lutR_9, csiR_7, CTQ80898.1, mcbR_5, lutR_10, lutR_11 -> GntR, C-terminal, and Predicted metal-binding integral membrane protein (DUF2182)
mcbR_1, pdhR, lutR_1, mcbR_2, lutR_2, csiR_1, ydfH_2, ydfH_3, lutR_3, ydfH_4, ydfH_5, ydfH_6, lldR_2, csiR_2, lutR_5, csiR_3, ydfH_7, ydfH_8, mcbR_3, lutR_7, CTQ80103.1, lldR_6, ydfH_11, lldR_7, csiR_6, lutR_8, lutR_9, csiR_7, CTQ80898.1, mcbR_5, lutR_10, lutR_11 -> GntR, C-terminal
mcbR_1, pdhR, lutR_1, mcbR_2, lutR_2, csiR_1, ydfH_2, ydfH_3, lutR_3, ydfH_4, ydfH_5, ydfH_6, csiR_2, lutR_5, csiR_3, ydfH_7, ydfH_8, mcbR_3, lutR_7, CTQ80103.1, ydfH_11, lldR_7, csiR_6, lutR_8, lutR_9, csiR_7 -> GntR, C-terminal
mcbR_1, pdhR, lutR_1, mcbR_2, lutR_2, csiR_1, ydfH_2, lutR_3, ydfH_4, ydfH_5, ydfH_6, csiR_2, lutR_5, csiR_3, ydfH_7, ydfH_8, mcbR_3, lutR_7, CTQ80103.1, ydfH_11, lldR_7 -> GntR, C-terminal
mcbR_1, lutR_1, mcbR_2, lutR_2, csiR_1, ydfH_2, lutR_3, ydfH_4, ydfH_5, csiR_3, ydfH_7, mcbR_3, CTQ80103.1, lldR_7 -> GntR, C-terminal
mcbR_1, ydfH_2, csiR_3, ydfH_7, CTQ80103.1 -> FCD domain, and This entry represents the C-terminal ligand binding domain of many members of the GntR family. This domain probably binds to a range of effector molecules that regulate the transcription of genes through the action of the N-terminal DNA-binding ...
lutR_1, lutR_2, csiR_1, lutR_3, ydfH_5, lldR_7 -> GntR, C-terminal
ydfH_3, csiR_6, lutR_8, lutR_9, csiR_7 -> This entry represents the C-terminal ligand binding domain of many members of the GntR family. This domain probably binds to a range of effector molecules that regulate the transcription of genes through the action of the N-terminal DNA-binding ...
CTQ63803.1, CTQ63806.1, CTQ63812.1, CTQ64686.1, CTQ69406.1, CTQ69705.1, CTQ69708.1, CTQ71753.1, CTQ71755.1, CTQ71757.1, CTQ71760.1, lldR_4, CTQ71767.1, CTQ71770.1, dmdA, CTQ71778.1, CTQ71818.1, mepA_2, CTQ79301.1, CTQ80126.1 -> Mixed, incl. Predicted metal-binding integral membrane protein (DUF2182), and Sulfite exporter TauE/SafE
CTQ63803.1, CTQ63806.1, CTQ63812.1, CTQ71753.1, CTQ71755.1, CTQ71757.1, CTQ71760.1, lldR_4, CTQ71767.1, CTQ71770.1, dmdA, CTQ71778.1, mepA_2, CTQ79301.1, CTQ80126.1 -> Mixed, incl. Predicted metal-binding integral membrane protein (DUF2182), and Selenium binding
CTQ71753.1, CTQ71755.1, CTQ71757.1, CTQ71760.1, lldR_4, CTQ71767.1, CTQ71770.1, dmdA, CTQ71778.1, CTQ80126.1 -> Mixed, incl. Predicted metal-binding integral membrane protein (DUF2182), and Tetratricopeptide repeat
lldR_4, CTQ71767.1, CTQ71770.1, dmdA, CTQ71778.1 -> Mixed, incl. Predicted metal-binding integral membrane protein (DUF2182), and Aminomethyltransferase folate-binding domain
CTQ63803.1, CTQ63806.1, CTQ63812.1, mepA_2, CTQ79301.1 -> Mixed, incl. Selenium binding, and ChrR Cupin-like domain
gabD_6, CTQ74783.1, CTQ74786.1, ilvB1_2, ped_1 -> Mixed, incl. NIPSNAP, and TPP-binding enzyme, conserved site
CTQ64686.1, CTQ69406.1, CTQ69705.1, CTQ69708.1, CTQ71818.1 -> Sulfite exporter TauE/SafE, and Uncharacterised conserved protein UCP029730
